Organism: Oryza glaberrima. Proteins placed by automatic annotation (unreviewed entries).

Sub-pathway: dUMP from dCTP (dUTP route)
Step 2 of 2: dUTP diphosphatase (EC 3.6.1.23). Genes: LOC127766610 (I1PE79)
  dUTP + H2O = dUMP + diphosphate + H(+) [RHEA:10248]

Pathway: dUMP biosynthesis (pyrimidine metabolism) in Oryza glaberrima.
